(R)-pantothenate biosynthesis in Aequorivita ciconiae

Class: Cofactor biosynthesis. Proteins placed by automatic annotation (unreviewed entries).

Sub-pathway: (R)-pantoate from 3-methyl-2-oxobutanoate
Step 1 of 2: 3-methyl-2-oxobutanoate hydroxymethyltransferase (EC 2.1.2.11). Genes: panB (EI546_06080, A0A410G233)
  (6R)-5,10-methylene-5,6,7,8-tetrahydrofolate + 3-methyl-2-oxobutanoate + H2O = 2-dehydropantoate + (6S)-5,6,7,8-tetrahydrofolate [RHEA:11824]

Sub-pathway: beta-alanine from L-aspartate
Step 1 of 1: aspartate 1-decarboxylase (EC 4.1.1.11). Genes: panD (EI546_09210, A0A410G3S3)
  L-aspartate + H(+) = beta-alanine + CO2 [RHEA:19497]

Sub-pathway: (R)-pantothenate from (R)-pantoate and beta-alanine
Step 1 of 1: pantoate--beta-alanine ligase (AMP-forming) (EC 6.3.2.1). Genes: panC (EI546_09205, A0A410G3L8)
  (R)-pantoate + beta-alanine + ATP = (R)-pantothenate + AMP + diphosphate + H(+) [RHEA:10912]
